Organism: Shewanella livingstonensis. Proteins placed by automatic annotation (unreviewed entries).

Sub-pathway: L-glutamate and succinate from L-arginine
Step 2 of 5: N-succinylarginine dihydrolase (EC 3.5.3.23). Genes: astB (EGC82_08690, A0A3G8LTQ2)
  N(2)-succinyl-L-arginine + 2 H2O + 2 H(+) = N(2)-succinyl-L-ornithine + 2 NH4(+) + CO2 [RHEA:19533]
Step 4 of 5: succinylglutamate-semialdehyde dehydrogenase (EC 1.2.1.71). Genes: astD (EGC82_18800, A0A3G8LY48)
  N-succinyl-L-glutamate 5-semialdehyde + NAD(+) + H2O = N-succinyl-L-glutamate + NADH + 2 H(+) [RHEA:10812]
Step 5 of 5: succinylglutamate desuccinylase (EC 3.5.1.96). Genes: astE (EGC82_11875, A0A3G8LV78)
  N-succinyl-L-glutamate + H2O = L-glutamate + succinate [RHEA:15169]

Pathway: L-arginine degradation via AST pathway (amino-acid degradation) in Shewanella livingstonensis.
